beta-Lactam resistance - Devosia rhizosphaerae
KEGG pathway dri01501
Organism: Devosia rhizosphaerae (Prokaryotes > Bacteria > Alphaproteobacteria > Devosia)
The steps and any description are KEGG's general ones. This genome's genes are matched to them by orthology.
Only part of this genome's gene assignments is listed here.
Class: Human Diseases > Drug resistance: antimicrobial

Interactions and regulation (reference wiring, genes placed by orthology):
* beta-Lactam antibiotics indirectly activates QOV41_04315 [oppA]/QOV41_13715 [oppA]/QOV41_04330 [oppD].

Genes:
* QOV41_04315: peptide ABC transporter substrate-binding protein [K15580]
* QOV41_13715: peptide ABC transporter substrate-binding protein [K15580]
* QOV41_04330: ABC transporter ATP-binding protein [K15583]
